Steroid hormone biosynthesis in Qaidamihabitans albus
Subsystem of 2795733.3 (emmamglass/ProbioticsAndWomensHealth), a genome-scale metabolic model of Qaidamihabitans albus. It holds 13 reactions and 9 genes.
The model file names no subsystems; reactions are grouped by the subsystem or pathway that their identifiers have in BiGG, VMH, KEGG or MetaCyc, so a group may be only a fragment of its pathway.
Identifiers like amq:AMETH_1705 are KEGG genes, often of other species, which seem to stand in for this genome's matching genes.

1. 11-Deoxycortisol delta5-delat4-isomerase, EC 1.1.1.145, 5.3.3.1
   Cortodoxone + NADH + H+ <=> 17alpha,21-Dihydroxypregnenolone + NAD  (cytosol)
   Genes: amq:AMETH_1705

2. 3Beta-Hydroxyandrost-5-En-17-One:Nad+ 3-Oxidoreductase/Delta5-Delta-4 Isomerase, EC 1.1.1.145, 5.3.3.1
   DHA + NAD <=> Androstenedione + NADH + H+  (cytosol)
   Genes: amq:AMETH_1705

3. Testosterone delta5-delat4-isomerase, EC 1.1.1.145, 5.3.3.1
   Testosterone + NADH + H+ <=> Androstenediol + NAD  (cytosol)
   Genes: amq:AMETH_1705

4. 16alpha-Hydroxyandrost-4-ene-3,17-dione delta5-delat4-isomerase, EC 1.1.1.145, 5.3.3.1
   4-Androsten-16alpha-ol-3,17-dione + NADH + H+ <=> 16alpha-Hydroxydehydroepiandrosterone + NAD  (cytosol)
   Genes: amq:AMETH_1705

5. Pregnenolone:NAD+ 3-oxidoreductase, EC 1.1.1.145, 5.3.3.1
   Pregnenolone + NAD <=> Progesterone + NADH + H+  (cytosol)
   Genes: amq:AMETH_1705

6. Cortisol delta5-delat4-isomerase, EC 1.1.1.145, 5.3.3.1
   Cortisol + NADH + H+ <=> 11beta,17alpha,21-Trihydroxypregnenolone + NAD  (cytosol)
   Genes: amq:AMETH_1705

7. 21-Hydroxypregnenolone:NAD+ 3-oxidoreductase, EC 1.1.1.145, 5.3.3.1
   21-Hydroxypregnenolone + NAD <=> DOC + NADH + H+  (cytosol)
   Genes: amq:AMETH_1705

8. 17alpha-Hydroxypregnenolone:NAD+ 3-oxidoreductase, EC 1.1.1.145, 5.3.3.1
   17alpha-Hydroxypregnenolone + NAD <=> 17alpha-Hydroxyprogesterone + NADH + H+  (cytosol)
   Genes: amq:AMETH_1705

9. Estrone 3-sulfate sulfohydrolase, EC 3.1.6.1, 3.1.6.2
   Estrone 3-sulfate + H2O => Estrone + Sulfate + H+  (cytosol)
   Genes: vir:X953_15095 or meku:HUW50_24170 or eda:GWR55_15335

10. Cortol:NAD+ oxidoreductase, EC 1.1.1.53
   Cortol + NAD <=> Urocortisol + NADH + H+  (cytosol)
   Genes: pmad:BAY61_23405 or paut:Pdca_02650 or ncy:NOCYR_1615 or src:M271_08610 or pmad:BAY61_20745

11. Cortolone:NAD+ oxidoreductase, EC 1.1.1.53
   Cortolone + NAD <=> Urocortisone + NADH + H+  (cytosol)
   Genes: pmad:BAY61_23405 or paut:Pdca_02650 or ncy:NOCYR_1615 or src:M271_08610 or pmad:BAY61_20745

12. 3Alpha,20Alpha,21-Trihydroxy-5Beta-Pregnane-11-One:Nad+ Oxidoreductase, EC 1.1.1.53
   3alpha,20alpha,21-Trihydroxy-5beta-pregnane-11-one + NAD <=> 5beta-Pregnane-3alpha,21-diol-11,20-dione + NADH + H+  (cytosol)
   Genes: pmad:BAY61_23405 or paut:Pdca_02650 or ncy:NOCYR_1615 or src:M271_08610 or pmad:BAY61_20745

13. Pregnanediol:NAD+ oxidoreductase, EC 1.1.1.53
   Diol + NAD <=> 3alpha-Hydroxy-5beta-pregnane-20-one + NADH + H+  (cytosol)
   Genes: pmad:BAY61_23405 or paut:Pdca_02650 or ncy:NOCYR_1615 or src:M271_08610 or pmad:BAY61_20745

Genes: amq:AMETH_1705, vir:X953_15095, meku:HUW50_24170, eda:GWR55_15335, pmad:BAY61_23405, paut:Pdca_02650, ncy:NOCYR_1615, src:M271_08610, pmad:BAY61_20745